Organism: Gracilinema caldarium DSM 7334. Proteins placed by automatic annotation (unreviewed entries).

Sub-pathway: CTP from cytidine
Step 1 of 3: uridine/cytidine kinase (EC 2.7.1.48). Genes: udk (Spica_2737, F8F143)
  uridine + ATP = UMP + ADP + H(+) [RHEA:16825]
  cytidine + ATP = CMP + ADP + H(+) [RHEA:24674]

Pathway: CTP biosynthesis via salvage pathway (pyrimidine metabolism) in Gracilinema caldarium DSM 7334.
